Base excision repair - Paraflavitalea soli
KEGG pathway pseg03410
Organism: Paraflavitalea soli (Prokaryotes > Bacteria > Bacteroidota > Paraflavitalea)
The steps and any description are KEGG's general ones. This genome's genes are matched to them by orthology.
Class: Genetic Information Processing > Replication and repair

[Genes]
  nth (D3H65_24825): endonuclease III [K10773; EC 3.2.2.-, 4.2.99.18]
  D3H65_11395: uracil-DNA glycosylase [K03648; EC 3.2.2.27]
  mutY (D3H65_20920): A/G-specific adenine glycosylase [K03575; EC 3.2.2.31]
  D3H65_19835: DNA-3-methyladenine glycosylase [K03652; EC 3.2.2.21]
  D3H65_25095: endonuclease [K05522; EC 3.2.2.-, 4.2.99.18]
  D3H65_24245: DNA-3-methyladenine glycosylase 2 family protein [K01247; EC 3.2.2.21]
  D3H65_28975: DNA-3-methyladenine glycosylase 2 family protein [K01247; EC 3.2.2.21]
  D3H65_08280: DNA-3-methyladenine glycosylase I [K01246; EC 3.2.2.20]
  xth (D3H65_21385): exodeoxyribonuclease III [K01142; EC 3.1.11.2]
  xth (D3H65_15680): exodeoxyribonuclease III [K01142; EC 3.1.11.2]
  D3H65_23255: DNA polymerase I [K02335; EC 2.7.7.7]
  recJ (D3H65_18415): single-stranded-DNA-specific exonuclease RecJ [K07462; EC 3.1.-.-]
  ligA (D3H65_24280): NAD-dependent DNA ligase LigA [K01972; EC 6.5.1.2]
